Dimethylallyl diphosphate biosynthesis in Aequorivita ciconiae

Class: Isoprenoid biosynthesis. Proteins placed by automatic annotation (unreviewed entries).

Other members. Genes: EI546_05350 (A0A410G1S5)
